L-lysine degradation via saccharopine pathway in Aspergillus welwitschiae

Class: Amino-acid degradation. Proteins placed by automatic annotation (unreviewed entries).

Other members. Genes: BDQ94DRAFT_110939 (A0A3F3PL17)
